One subsystem of AGORA2 Bacillus megaterium WSH 002, a genome-scale metabolic model of Bacillus megaterium WSH 002, version 2.01: 6 reactions and 5 genes.

- 29 H2O + Chicory inulin => 29 D-Fructose + D-glucose in the cytosol. Inulin degradation by beta-2->1-fructanase, no gene assigned.
- H2O + Stachyose <=> D-Galactose + Raffinose in the cytosol. a-galactosidase (stachyose) (EC 3.2.1.22), encoded by BMWSH_RS22820 or BMWSH_RS11890. MetaNetX MNXR35877.
- H2O + Raffinose => D-Galactose + Sucrose in the cytosol. Raffinose galactohydrolase (EC 3.2.1.22), encoded by BMWSH_RS11890 or BMWSH_RS22820. MetaNetX MNXR32322.
- H2O + Sucrose => D-Fructose + D-glucose in the cytosol. sucrose hydrolyzing enzyme (EC 3.2.1.26), no gene assigned. MetaNetX MNXR93687.
- H2O + Raffinose => D-Fructose + Melibiose in the cytosol. raffinose hydrolyzing enzyme (EC 3.2.1.26), encoded by BMWSH_RS17390 or BMWSH_RS17350 or BMWSH_RS06990. MetaNetX MNXR84097.
- H2O + Melibiose => D-Galactose + D-glucose in the cytosol. a-galactosidase (melibiose) (EC 3.2.1.22), encoded by BMWSH_RS22820 or BMWSH_RS11890. MetaNetX MNXR93706.

Subsystem: Plant polysaccharide degradation